Protein biosynthesis > translation initiation > Pre-Initiation Complex (PIC) module > eIF2 Met-tRNA binding factor activity > eIF2 Met-tRNA binding factor complex > component eIF2-beta
Brassica oleracea, MapMan bin assignment (PLAZA 5.0)

Identifier: 17.4.1.2.1.2
Parent bin: Protein biosynthesis > translation initiation > Pre-Initiation Complex (PIC) module > eIF2 Met-tRNA binding factor activity > eIF2 Met-tRNA binding factor complex

Genes assigned to this bin (5):
- BolC2t07082H
- BolC9t58384H
- BolC9t58382H
- BolC9t56078H
- BolC3t12587H
